Urate degradation in Wallemia mellicola CBS 633.66

Class: Purine metabolism. Proteins placed by automatic annotation (unreviewed entries).

Sub-pathway: (S)-allantoin from urate
Step 1 of 3: factor independent urate hydroxylase (EC 1.7.3.3). Genes: WALSEDRAFT_59270 (I4YHY7)
  urate + O2 + H2O = 5-hydroxyisourate + H2O2 [RHEA:21368]
